Organism: Clarias magur. Proteins placed by automatic annotation (unreviewed entries).

Other members. Genes: bbox1 (DAT39_001521, A0A8J4UQC2)

Pathway: carnitine biosynthesis (amine and polyamine biosynthesis) in Clarias magur.
